Protoporphyrin-IX biosynthesis in Anaerocolumna xylanovorans DSM 12503

Class: Porphyrin-containing compound metabolism. Proteins placed by automatic annotation (unreviewed entries).

Sub-pathway: 5-aminolevulinate from L-glutamyl-tRNA(Glu)
Step 1 of 2: glutamyl-tRNA reductase (EC 1.2.1.70). Genes: hemA (SAMN02745217_01630, A0A1M7Y5J6)
  (S)-4-amino-5-oxopentanoate + tRNA(Glu) + NADP(+) = L-glutamyl-tRNA(Glu) + NADPH + H(+) [RHEA:12344]
Step 2 of 2: glutamate-1-semialdehyde 2,1-aminomutase (EC 5.4.3.8). Genes: hemL (SAMN02745217_01625, A0A1M7Y5U2)
  (S)-4-amino-5-oxopentanoate = 5-aminolevulinate [RHEA:14265]

Sub-pathway: coproporphyrinogen-III from 5-aminolevulinate
Step 1 of 4: porphobilinogen synthase (EC 4.2.1.24). Genes: SAMN02745217_01626 (A0A1M7Y5F1)
  2 5-aminolevulinate = porphobilinogen + 2 H2O + H(+) [RHEA:24064]
